Clusters of the STRING functional association network
Organism: Cucumis sativus

Mixed, incl. WPP domain-containing protein 1/2/3, and Calcium-binding protein KIC/PBP1/KRP1: Csa_7G010800, Csa_6G106800, Csa_2G006100, Csa_2G382680, Csa_2G355000, Csa_1G064670
Mixed, incl. Phytepsin, and Homeobox-leucine zipper protein, class I, plant: Csa_3G020060, Csa_3G748220, Csa_2G006270, Csa_1G062290, PIP2-2
Water channel activity, and Hydrogen peroxide: Csa_6G507230, WRKY19, Csa_2G346020, PIP2-7, PIP1-2
Mixed, incl. Circadian rhythm - plant, and PAS domain: Csa_7G236280, Csa_7G031720, Csa_7G452030, Csa_6G055360, Csa_7G293740, Csa_6G076720, Csa_7G433310, Csa_6G116680, Csa_6G161200, Csa_6G303240, Csa_6G301020, Csa_6G403050, Csa_6G519620, Csa_6G403570, Csa_6G526230, Csa_5G202370, Csa_5G021300, Csa_5G150990, Csa_5G156170, MLO-7, Csa_4G003720, Csa_4G083550, Csa_4G179150, Csa_4G280420, Csa_4G293050, Csa_4G637680, WRKY17, Csa_4G338950, Csa_3G124870, Csa_3G166340, Csa_3G889670, Csa_3G914600, Csa_2G035350, Csa_2G035330, Csa_3G914590, Csa_3G878800, Csa_2G100560, Csa_2G277060, Csa_2G059770, Csa_2G352370, Csa_2G355030, Csa_2G381650, Csa_1G038380, Csa_1G011540, Csa_1G461000, Csa_1G699620, Csa_1G547510, Csa_1G586860
Circadian rhythm - plant, and PAS-associated, C-terminal: Csa_7G452030, Csa_6G055360, Csa_7G293740, Csa_7G433310, Csa_6G116680, Csa_6G161200, Csa_6G301020, Csa_6G403050, Csa_6G403570, Csa_5G202370, Csa_5G021300, Csa_5G150990, Csa_4G083550, Csa_4G179150, Csa_4G280420, Csa_4G293050, Csa_4G637680, Csa_3G166340, Csa_3G889670, Csa_3G914600, Csa_2G035330, Csa_3G914590, Csa_3G878800, Csa_2G059770, Csa_2G352370, Csa_2G381650, Csa_1G038380, Csa_1G011540, Csa_1G699620
Circadian rhythm - plant, and PAS-associated, C-terminal: Csa_7G452030, Csa_6G055360, Csa_7G293740, Csa_7G433310, Csa_6G116680, Csa_6G161200, Csa_6G301020, Csa_6G403050, Csa_6G403570, Csa_5G202370, Csa_5G021300, Csa_5G150990, Csa_4G280420, Csa_4G637680, Csa_3G166340, Csa_3G889670, Csa_2G035330, Csa_3G914590, Csa_3G878800, Csa_2G059770, Csa_2G352370, Csa_2G381650, Csa_1G038380, Csa_1G699620
Circadian rhythm - plant: Csa_7G452030, Csa_6G055360, Csa_7G293740, Csa_6G161200, Csa_5G202370, Csa_5G021300, Csa_5G150990, Csa_4G280420, Csa_4G637680, Csa_3G889670, Csa_3G914590, Csa_3G878800, Csa_2G059770, Csa_2G352370, Csa_2G381650, Csa_1G038380, Csa_1G699620
Mixed, incl. E3 ubiquitin-protein ligase COP1, and Transcriptional activator Hac1/HY5: Csa_6G161200, Csa_5G150990, Csa_3G889670, Csa_3G914590, Csa_3G878800, Csa_2G381650, Csa_1G699620
Kelch motif, and GIGANTEA: Csa_6G055360, Csa_7G293740, Csa_5G021300, Csa_2G059770, Csa_1G038380
Sensory transduction, and PAS-associated, C-terminal: Csa_6G116680, Csa_6G403050, Csa_6G403570, Csa_3G166340, Csa_2G035330
Mixed, incl. Phytochrome, and K-box region: Csa_7G236280, Csa_7G031720, Csa_6G076720, Csa_6G303240, Csa_6G519620, Csa_6G526230, Csa_5G156170, Csa_4G003720, WRKY17, Csa_4G338950, Csa_3G124870, Csa_2G035350, Csa_2G100560, Csa_1G461000, Csa_1G547510, Csa_1G586860
Mostly uncharacterized, incl. VHS domain, and Phytochrome: Csa_7G236280, Csa_6G076720, Csa_6G303240, Csa_6G519620, Csa_5G156170, Csa_4G003720, WRKY17, Csa_4G338950, Csa_2G035350, Csa_1G461000, Csa_1G586860
Mixed, incl. VHS domain, and Myb family transcription factor MPH1/MOF1: Csa_7G236280, Csa_6G076720, Csa_6G519620, Csa_4G338950, Csa_1G586860
Mixed, incl. Photoreactive repair, and TspO/MBR family: Csa_7G017670, Csa_7G397570, Csa_7G396370, Csa_6G525290, Csa_4G022330, Csa_3G122320, Csa_4G641640, Csa_3G730810, Csa_3G881660, SESTK1, CsPHR
Photoreactive repair, and TspO/MBR family: Csa_7G397570, Csa_7G396370, Csa_3G122320, Csa_3G881660, SESTK1, CsPHR
Mixed, incl. MADS MEF2-like, and Regulation of seed growth: Csa_6G407080, Csa_6G326920, Csa_5G172800, Csa_6G522745, Csa_3G860240, Csa_3G893290, Csa_2G010230
Mixed, incl. PAS-associated, C-terminal, and ATP-dependent protease La (LON) substrate-binding domain: Csa_7G029980, Csa_6G151780, Csa_3G126080, Csa_3G865350, Csa_2G417840, Csa_1G535790, Csa_1G535810, Csa_1G535800
Insulin receptor recycling: Csa_7G004130, Csa_7G014580, VHA-A, Csa_7G085210, Csa_6G288220, Csa_6G422820, Csa_6G538710, Csa_5G312840, Csa_4G008820, Csa_4G335240, Csa_3G131920, Csa_3G560240, Csa_3G819800, Csa_3G739020, Csa_3G827290, Csa_3G878880, Csa_2G364570, Csa_2G365650, Csa_2G354090, Csa_2G365640, Csa_2G379870, Csa_1G611810
Mixed, incl. PPP domain, and Serine/threonine phosphatases, family 2C, catalytic domain: Csa_6G169880, Csa_6G422830, Csa_6G147500, Csa_4G109020, Csa_3G889690, Csa_2G173570, Csa_1G265380
Mixed, incl. B-Box-type zinc finger, and Putative zinc finger in N-recognin (UBR box): Csa_7G075035, Csa_7G044810, Csa_6G005150, Csa_6G081450, Csa_6G382900, Csa_6G493920, Csa_6G503880, Csa_6G505230, Csa_5G603400, Csa_5G149850, Csa_4G047370, Csa_3G145790, Csa_2G354860
Mixed, incl. Mucilage extrusion from seed coat, and Glycosyl hydrolases family 35: Csa_6G005150, Csa_6G081450, Csa_6G382900, Csa_6G493920, Csa_2G354860
Proton-transporting V-type ATPase complex: Csa_7G004130, Csa_7G014580, VHA-A, Csa_7G085210, Csa_6G288220, Csa_6G422820, Csa_5G312840, Csa_3G819800, Csa_3G739020, Csa_3G827290, Csa_2G364570, Csa_2G365650, Csa_2G354090, Csa_2G379870, Csa_1G611810
Mixed, incl. Putative zinc finger in N-recognin (UBR box), and Regulation of photomorphogenesis: Csa_7G044810, Csa_6G503880, Csa_6G505230, Csa_5G149850, Csa_4G047370, Csa_3G145790
Mixed, incl. Surfactant metabolism, and Outer kinetochore: Csa_7G342780, Csa_7G371760, Csa_7G071550, Csa_7G342800, Csa_7G428290, Csa_6G406030, Csa_6G405950, Csa_6G446500, Csa_6G507190, Csa_6G525700, Csa_6G507180, Csa_6G507200, Csa_5G158530, Csa_4G651780, Csa_3G002900, Csa_3G126160, Csa_3G734130, Csa_3G776970, Csa_2G000270, Csa_3G822510, Csa_1G043060, Csa_1G540350, Csa_1G539350
Mixed, incl. Outer kinetochore, and Surfactant metabolism: Csa_7G342780, Csa_7G371760, Csa_7G071550, Csa_7G342800, Csa_7G428290, Csa_6G446500, Csa_5G158530, Csa_4G651780, Csa_3G126160, Csa_3G734130, Csa_1G043060
Outer kinetochore, and Surfactant metabolism: Csa_7G342780, Csa_7G342800, Csa_5G158530, Csa_4G651780, Csa_3G126160
Mixed, incl. Plant specific mitochondrial import receptor subunit TOM20, and Protein BREVIS RADIX-like: Csa_6G406030, Csa_6G405950, Csa_3G002900, Csa_3G776970, Csa_2G000270, Csa_3G822510
Proton-transporting V-type ATPase complex: Csa_7G014580, VHA-A, Csa_7G085210, Csa_6G422820, Csa_5G312840, Csa_3G819800, Csa_3G739020, Csa_3G827290, Csa_2G379870, Csa_1G611810
Mixed, incl. Pollen allergen Ole e 1 family, and Protein of unknown function DUF674: Csa_7G066290, Csa_6G014830, Csa_6G476040, Csa_6G519560, Csa_6G526420, Csa_5G172880, Csa_5G180840, Csa_6G519550, Csa_5G180320, Csa_5G021290, Csa_5G180310, Csa_5G180455, Csa_5G429960, Csa_5G642120, Csa_5G606530, Csa_4G028420, Csa_4G055400, Csa_5G581700, Csa_4G102340, Csa_5G642190, Csa_4G293840, Csa_4G386300, Csa_4G267980, Csa_4G645870, Csa_3G006770, Csa_3G077730, Csa_3G232435, Csa_3G882940, Csa_3G895950, Csa_2G264000, Csa_2G011440, Csa_2G377890, Csa_2G309370, Csa_1G597700, Csa_1G145880
Mixed, incl. Pollen allergen Ole e 1 family, and Protein of unknown function DUF674: Csa_7G066290, Csa_6G014830, Csa_6G519560, Csa_5G172880, Csa_5G180840, Csa_6G519550, Csa_5G180320, Csa_5G021290, Csa_5G180310, Csa_5G180455, Csa_5G429960, Csa_5G642120, Csa_4G028420, Csa_4G055400, Csa_5G581700, Csa_4G102340, Csa_5G642190, Csa_4G293840, Csa_4G267980, Csa_4G645870, Csa_3G006770, Csa_3G077730, Csa_3G882940, Csa_3G895950, Csa_2G264000, Csa_2G011440, Csa_2G377890, Csa_2G309370, Csa_1G597700, Csa_1G145880
Mixed, incl. Pollen allergen Ole e 1 family, and Protein of unknown function DUF674: Csa_6G014830, Csa_6G519560, Csa_5G172880, Csa_5G180840, Csa_6G519550, Csa_5G180320, Csa_5G180310, Csa_5G180455, Csa_5G642120, Csa_4G028420, Csa_4G055400, Csa_4G267980, Csa_4G645870, Csa_3G077730, Csa_3G882940, Csa_2G264000, Csa_2G377890, Csa_2G309370, Csa_1G597700
Pollen allergen Ole e 1 family, and Protein of unknown function DUF674: Csa_6G014830, Csa_6G519560, Csa_5G172880, Csa_5G180840, Csa_6G519550, Csa_5G180320, Csa_5G180310, Csa_5G180455, Csa_5G642120, Csa_4G028420, Csa_3G077730, Csa_2G264000, Csa_2G309370, Csa_1G597700
Pollen allergen Ole e 1 family, and Zinc finger, RING-H2-type: Csa_5G172880, Csa_5G642120, Csa_3G077730, Csa_2G264000, Csa_1G597700
Protein of unknown function DUF674, and ABA/WDS induced protein: Csa_6G014830, Csa_5G180840, Csa_5G180320, Csa_5G180455, Csa_4G028420
Proton-transporting V-type ATPase, V1 domain, and Vacuolar acidification: Csa_7G014580, VHA-A, Csa_6G422820, Csa_3G827290, Csa_1G611810
Mixed, incl. Disordered region downstream of MFMR, and EamA domain: Csa_7G066290, Csa_5G021290, Csa_5G429960, Csa_5G581700, Csa_4G102340, Csa_5G642190, Csa_4G293840, Csa_3G006770, Csa_3G895950, Csa_2G011440, Csa_1G145880
Mixed, incl. Disordered region downstream of MFMR, and Pentacotripeptide-repeat region of PRORP: Csa_7G066290, Csa_5G021290, Csa_5G642190, Csa_3G006770, Csa_3G895950, Csa_1G145880
Mostly uncharacterized, incl. NT-type C2 domain, and Protein crowded nuclei: Csa_7G270590, Csa_7G378390, Csa_7G392330, Csa_6G003470, Csa_7G145940, Csa_7G337080, Csa_6G082020, Csa_6G118860, Csa_6G363570, Csa_6G497250, Csa_6G405930, Csa_6G510960, Csa_6G496980, Csa_5G154810, Csa_5G349590, Csa_5G168760, Csa_5G622800, Csa_5G577400, Csa_5G489320, Csa_4G010400, Csa_5G616900, Csa_5G643940, Csa_4G049060, Csa_4G624410, Csa_4G658500, Csa_3G006620, Csa_3G000120, Csa_3G088990, Csa_3G167370, Csa_3G008880, Csa_3G182140, Csa_3G149350, Csa_3G126210, Csa_3G129480, Csa_3G469200, Csa_3G234010, Csa_3G500160, Csa_3G876030, Csa_3G599460, Csa_3G914010, Csa_2G006290, Csa_3G901040, Csa_2G008060, Csa_2G190750, Csa_2G238760, Csa_2G222110, Csa_2G223740, Csa_2G351790, Csa_2G035510, Csa_2G036640, Csa_2G370530, Csa_2G361560, Csa_1G126020, Csa_1G533510, Csa_1G542430, Csa_1G523060, Csa_1G580210
Mostly uncharacterized, incl. NT-type C2 domain, and Protein crowded nuclei: Csa_7G270590, Csa_7G378390, Csa_7G392330, Csa_6G003470, Csa_6G082020, Csa_6G118860, Csa_6G363570, Csa_6G497250, Csa_6G405930, Csa_6G510960, Csa_6G496980, Csa_5G154810, Csa_5G349590, Csa_5G168760, Csa_5G577400, Csa_5G489320, Csa_4G010400, Csa_5G616900, Csa_5G643940, Csa_4G049060, Csa_4G624410, Csa_4G658500, Csa_3G006620, Csa_3G000120, Csa_3G088990, Csa_3G167370, Csa_3G008880, Csa_3G182140, Csa_3G149350, Csa_3G126210, Csa_3G129480, Csa_3G469200, Csa_3G500160, Csa_3G876030, Csa_3G599460, Csa_3G914010, Csa_3G901040, Csa_2G008060, Csa_2G190750, Csa_2G238760, Csa_2G222110, Csa_2G223740, Csa_2G351790, Csa_2G035510, Csa_2G370530, Csa_2G361560, Csa_1G533510, Csa_1G542430, Csa_1G580210
Mostly uncharacterized, incl. ASCH domain, and Protein PLASTID MOVEMENT IMPAIRED 1-like: Csa_6G082020, Csa_6G363570, Csa_6G405930, Csa_5G168760, Csa_5G489320, Csa_4G010400, Csa_5G616900, Csa_4G624410, Csa_4G658500, Csa_3G000120, Csa_3G088990, Csa_3G167370, Csa_3G008880, Csa_3G182140, Csa_3G149350, Csa_3G126210, Csa_3G469200, Csa_3G876030, Csa_3G901040, Csa_2G190750, Csa_2G222110, Csa_2G223740, Csa_2G035510, Csa_1G542430, Csa_1G580210
